Glycerolipid metabolism - Deinococcus ficus
KEGG pathway dfc00561
Organism: Deinococcus ficus (Prokaryotes > Bacteria > Deinococcota > Deinococcus)
The steps and any description are KEGG's general ones. This genome's genes are matched to them by orthology.
Class: Metabolism > Lipid metabolism

## Reactions
  1-Acyl-sn-glycerol 3-phosphate => Phosphatidate. Phosphatidate + CoA <=> 1-Acyl-sn-glycerol 3-phosphate + Acyl-CoA (R02241, EC 2.3.1.51). Catalysed by 1-acyl-sn-glycerol-3-phosphate acyltransferase: DFI_00340, DFI_11060.
  1-Acylglycerol => Glycerol. 1-Acylglycerol + H2O <=> Glycerol + Fatty acid (R01351, EC 3.1.1.23). Catalysed by acylglycerol lipase: DFI_04620.
  Glycerol => sn-Glycerol 3-phosphate. ATP + Glycerol <=> ADP + sn-Glycerol 3-phosphate (R00847, EC 2.7.1.30). Catalysed by glycerol kinase: DFI_14165.
  Acyl phosphate + sn-Glycerol 3-phosphate => 1-Acyl-sn-glycerol 3-phosphate. Acyl phosphate + sn-Glycerol 3-phosphate <=> 1-Acyl-sn-glycerol 3-phosphate + Orthophosphate (R12241, EC 2.3.1.275). Catalysed by acyl phosphate:glycerol-3-phosphate acyltransferase: DFI_00155, DFI_09410.
  1,2-Diacyl-sn-glycerol => Phosphatidate. ATP + 1,2-Diacyl-sn-glycerol <=> ADP + Phosphatidate (R02240, EC 2.7.1.107). Catalysed by diacylglycerol kinase (ATP): DFI_07380; diacylglycerol kinase (ATP): DFI_06585, DFI_06875, DFI_13330, DFI_13370.
  1,2-Diacyl-sn-glycerol => 3-D-Glucosyl-1,2-diacylglycerol. UDP-glucose + 1,2-Diacyl-sn-glycerol <=> UDP + 3-D-Glucosyl-1,2-diacylglycerol (R02689, EC 2.4.1.315, 2.4.1.336). Catalysed by processive 1,2-diacylglycerol beta-glucosyltransferase: DFI_07490; 1,2-diacylglycerol 3-beta-glucosyltransferase: DFI_04650.
  3-D-Glucosyl-1,2-diacylglycerol => Diglucosyldiacylglycerol. 3-D-Glucosyl-1,2-diacylglycerol + UDP-glucose <=> Diglucosyldiacylglycerol + UDP (R04377, EC 2.4.1.315). Catalysed by processive 1,2-diacylglycerol beta-glucosyltransferase: DFI_07490.
  Digalactosyl-diacylglycerol => 1,2-Diacyl-3-beta-D-galactosyl-sn-glycerol. Digalactosyl-diacylglycerol + H2O <=> 1,2-Diacyl-3-beta-D-galactosyl-sn-glycerol + D-Galactose (R04470, EC 3.2.1.22). Catalysed by alpha-galactosidase: DFI_14200, DFI_17895.
  1,2-Diacyl-sn-glycerol => 1,2-Diacyl-3-alpha-D-glucosyl-sn-glycerol. UDP-glucose + 1,2-Diacyl-sn-glycerol <=> UDP + 1,2-Diacyl-3-alpha-D-glucosyl-sn-glycerol (R10850, EC 2.4.1.337). Catalysed by 1,2-diacylglycerol 3-alpha-glucosyltransferase: DFI_01160, DFI_11090.
  D-Glyceraldehyde <=> D-Glycerate. D-Glyceraldehyde + NAD+ + H2O <=> D-Glycerate + NADH + H+ (R01752, EC 1.2.1.3). Catalysed by aldehyde dehydrogenase (NAD+): DFI_01415.
  D-Glycerate => 2-Phospho-D-glycerate. D-Glycerate + ATP <=> 2-Phospho-D-glycerate + ADP (R08572, EC 2.7.1.165). Catalysed by glycerate 2-kinase: DFI_04710.
  Acyl-[acyl-carrier protein] => Acyl phosphate. Acyl-[acyl-carrier protein] + Orthophosphate <=> Acyl phosphate + Acyl-carrier protein (R12240, EC 2.3.1.274). Catalysed by phosphate acyltransferase: DFI_02710.

## Compounds on the reference map, across all species
UDP-glucose; Acyl-CoA; sn-Glycerol 3-phosphate; D-Glucose 1-phosphate; Glycerone phosphate; Glycerol; Fatty acid; Acyl-[acyl-carrier protein]; Glycerone; 3-Phospho-D-glycerate; D-Glycerate; Phosphatidate; Triacylglycerol; D-Glyceraldehyde; 2-Phospho-D-glycerate; 1,2-Diacyl-sn-glycerol; 1-Acyl-sn-glycerol 3-phosphate; 3-Hydroxypropanal; 1-Acylglycerol; Acyl phosphate; Propane-1,3-diol; 1,2-Diacyl-3-beta-D-galactosyl-sn-glycerol; 3-D-Glucosyl-1,2-diacylglycerol; 2-Acyl-3-O-(beta-D-galactosyl)-sn-glycerol; 1,2-Diacyl-3-[3-(alpha-D-N-acetylneuraminyl)-beta-D-galactosyl]-sn-glycerol; 3-beta-D-Galactosyl-sn-glycerol; Digalactosyl-diacylglycerol; Acyl1-monogalactosyl-diacylglycerol; Diglucosyldiacylglycerol; Glycerophosphoglycoglycerolipid; Lipoteichoic acid; 1,2-Diacyl-3-alpha-D-glucosyl-sn-glycerol; alpha-Kojibiosyldiacylglycerol; UDP-6-sulfoquinovose; Sulfoquinovosyldiacylglycerol; Glycerophosphoglycoglycerolipid; Lipoteichoic acid; 1,2-Diacyl-3-O-[beta-D-galactosyl-(1->6)-beta-D-galactosyl]-sn-glycerol

## Related pathways
  Glycolysis / Gluconeogenesis; Fatty acid degradation; Glycerophospholipid metabolism
